Molybdopterin biosynthesis in Streptomyces roseochromogenus subsp. oscitans DS 12.976

Class: Cofactor biosynthesis. Proteins placed by automatic annotation (unreviewed entries).

Member: molybdopterin molybdotransferase (EC 2.10.1.1). Genes: M878_26605 (V6K3K0), M878_21190 (V6KCN1), M878_02870 (V6KVM1)
  adenylyl-molybdopterin + molybdate = Mo-molybdopterin + AMP + H(+) [RHEA:35047]
Member: GTP 3',8-cyclase (EC 4.1.99.22). Genes: moaA (M878_35265, V6JR35)
  GTP + AH2 + S-adenosyl-L-methionine = (8S)-3',8-cyclo-7,8-dihydroguanosine 5'-triphosphate + 5'-deoxyadenosine + L-methionine + A + H(+) [RHEA:49576]
Member: cyclic pyranopterin monophosphate synthase (EC 4.6.1.17). Genes: M878_26610 (V6K3R9)
  (8S)-3',8-cyclo-7,8-dihydroguanosine 5'-triphosphate = cyclic pyranopterin phosphate + diphosphate [RHEA:49580]
Other members. Genes: M878_26615 (V6KCH4)
